XMP biosynthesis via de novo pathway in Streptomyces corynorhini

Class: Purine metabolism. Proteins placed by automatic annotation (unreviewed entries).

Sub-pathway: XMP from IMP
Step 1 of 1: IMP dehydrogenase (EC 1.1.1.205). Genes: guaB (DVH02_28415, A0A370AYW5)
  IMP + NAD(+) + H2O = XMP + NADH + H(+) [RHEA:11708]
